Pentose phosphate pathway in Campylobacter jejuni NCTC11351
Subsystem of AGORA2 Campylobacter jejuni NCTC11351, a genome-scale metabolic model of Campylobacter jejuni NCTC11351, version 2.01. It holds 8 reactions and 7 genes.

1. gluconate 2-dehydrogenase (acceptor), EC 1.1.99.3
   FAD + D-gluconate => 2-Dehydro-D-gluconate + FADH2  (cytosol)
   Genes: Campylobacter_jejuni_NCTC11351__.RAST.CDS.419
   MetaNetX MNXR82947

2. Sedoheptulose 1,7-bisphosphate D-glyceraldehyde-3-phosphate-lyase, EC 4.1.2.13
   Sedoheptulose 1,7-bisphosphate <=> Dihydroxyacetone phosphate + D-Erythrose 4-phosphate  (cytosol)
   Genes: Campylobacter_jejuni_NCTC11351__.RAST.CDS.582
   MetaNetX MNXR2186

3. Transaldolase, EC 2.2.1.2
   Glyceraldehyde 3-phosphate + Sedoheptulose 7-phosphate <=> D-Erythrose 4-phosphate + D-Fructose 6-phosphate  (cytosol)
   Genes: Campylobacter_jejuni_NCTC11351__.RAST.CDS.282
   KEGG R01827; MetaNetX MNXR104715

4. Transketolase, EC 2.2.1.1
   D-Erythrose 4-phosphate + D-xylulose 5-phosphate(2-) <=> D-Fructose 6-phosphate + Glyceraldehyde 3-phosphate  (cytosol)
   Genes: Campylobacter_jejuni_NCTC11351__.RAST.CDS.1770
   KEGG R01830; MetaNetX MNXR104869

5. Transketolase, EC 2.2.1.1
   alpha-D-Ribose 5-phosphate + D-xylulose 5-phosphate(2-) <=> Glyceraldehyde 3-phosphate + Sedoheptulose 7-phosphate  (cytosol)
   Genes: Campylobacter_jejuni_NCTC11351__.RAST.CDS.1770
   MetaNetX MNXR104868

6. Phosphoribosylpyrophosphate Synthetase, EC 2.7.6.1
   ATP + alpha-D-Ribose 5-phosphate <=> AMP + H+ + 5-Phospho-alpha-D-ribose 1-diphosphate  (cytosol)
   Genes: Campylobacter_jejuni_NCTC11351__.RAST.CDS.887
   MetaNetX MNXR103215

7. Ribose-5-Phosphate Isomerase, EC 5.3.1.6
   alpha-D-Ribose 5-phosphate <=> D-ribulose 5-phosphate(2-)  (cytosol)
   Genes: Campylobacter_jejuni_NCTC11351__.RAST.CDS.894
   MetaNetX MNXR104084

8. Ribulose 5-Phosphate 3-Epimerase, EC 5.1.3.1
   D-ribulose 5-phosphate(2-) <=> D-xylulose 5-phosphate(2-)  (cytosol)
   Genes: Campylobacter_jejuni_NCTC11351__.RAST.CDS.453
   KEGG R01529; MetaNetX MNXR104083

Genes: Campylobacter_jejuni_NCTC11351__.RAST.CDS.419, Campylobacter_jejuni_NCTC11351__.RAST.CDS.582, Campylobacter_jejuni_NCTC11351__.RAST.CDS.887, Campylobacter_jejuni_NCTC11351__.RAST.CDS.453, Campylobacter_jejuni_NCTC11351__.RAST.CDS.894, Campylobacter_jejuni_NCTC11351__.RAST.CDS.282, Campylobacter_jejuni_NCTC11351__.RAST.CDS.1770